Thiamine diphosphate biosynthesis in Candidatus Pantoea edessiphila

Class: Cofactor biosynthesis. Proteins placed by automatic annotation (unreviewed entries).

Sub-pathway: thiamine phosphate from 4-amino-2-methyl-5-diphosphomethylpyrimidine and 4-methyl-5-(2-phosphoethyl)-thiazole
Step 1 of 1: thiamine phosphate synthase (EC 2.5.1.3). Genes: CRV10_03655 (A0A2P5SVB7)
  2-[(2R,5Z)-2-carboxy-4-methylthiazol-5(2H)-ylidene]ethyl phosphate + 4-amino-2-methyl-5-(diphosphooxymethyl)pyrimidine + 2 H(+) = thiamine phosphate + CO2 + diphosphate [RHEA:47844]
  2-(2-carboxy-4-methylthiazol-5-yl)ethyl phosphate + 4-amino-2-methyl-5-(diphosphooxymethyl)pyrimidine + 2 H(+) = thiamine phosphate + CO2 + diphosphate [RHEA:47848]
  4-methyl-5-(2-phosphooxyethyl)-thiazole + 4-amino-2-methyl-5-(diphosphooxymethyl)pyrimidine + H(+) = thiamine phosphate + diphosphate [RHEA:22328]

Sub-pathway: thiamine diphosphate from thiamine phosphate
Step 1 of 1: thiamine-phosphate kinase (EC 2.7.4.16). Genes: thiL (CRV10_03235, A0A2P5SVK9)
  thiamine phosphate + ATP = thiamine diphosphate + ADP [RHEA:15913]

Not placed at a step:
Member: phosphomethylpyrimidine synthase (EC 4.1.99.17). Genes: thiC (CRV10_03605, A0A2P5SVB4)
  5-amino-1-(5-phospho-beta-D-ribosyl)imidazole + S-adenosyl-L-methionine = 4-amino-2-methyl-5-(phosphooxymethyl)pyrimidine + CO + 5'-deoxyadenosine + formate + L-methionine + 3 H(+) [RHEA:24840]
Member: thiazole synthase (EC 2.8.1.10). Genes: thiG (CRV10_03640, A0A2P5SVB2)
  [ThiS sulfur-carrier protein]-C-terminal-Gly-aminoethanethioate + 2-iminoacetate + 1-deoxy-D-xylulose 5-phosphate = [ThiS sulfur-carrier protein]-C-terminal Gly-Gly + 2-[(2R,5Z)-2-carboxy-4-methylthiazol-5(2H)-ylidene]ethyl phosphate + 2 H2O + H(+) [RHEA:26297]
Other members. Genes: thiD (CRV10_03630, A0A2P5SVB8)
